Organism: Carpinus fangiana
Source: MapMan bin assignment (PLAZA 5.0)

Genes assigned to this bin (1):
- Cfa016531

MapMan bin: Lipid metabolism > phytosterol biosynthesis > plant sterol pathway > sterol delta14 reductase
Identifier: 5.5.1.3
Parent bin: Lipid metabolism > phytosterol biosynthesis > plant sterol pathway
